Fatty acid beta-oxidation in Kutzneria buriramensis

Class: Lipid metabolism. Proteins placed by automatic annotation (unreviewed entries).

Member: 3-hydroxyacyl-CoA dehydrogenase (EC 1.1.1.35). Genes: BCF44_103276 (A0A3E0HZC6), BCF44_101989 (A0A3E0IBJ7)
  a (3S)-3-hydroxyacyl-CoA + NAD(+) = a 3-oxoacyl-CoA + NADH + H(+) [RHEA:22432]
Other members. Genes: BCF44_103231 (A0A3E0HZ90)
